Ribosome 30S subunit in Candidate division TM6 bacterium GW2011 GWF2 28 16

Genome GCA_001029715.1 (Other_Bacteria); 20 of 21 orthologous groups present.

- RpsA, Ribosomal protein S1 (COG0539): US01_C0001G0094 (AKM81057.1, 370 aa)
- RpsB, Ribosomal protein S2 (COG0052): US01_C0001G0784 (AKM81709.1, 322 aa)
- RpsC, Ribosomal protein S3 (COG0092): US01_C0001G0212 (AKM81171.1, 216 aa)
- RpsD, Ribosomal protein S4 or related protein (COG0522): US01_C0001G0230 (AKM81189.1, 212 aa)
- RpsE, Ribosomal protein S5 (COG0098): US01_C0001G0223 (AKM81182.1, 220 aa)
- RpsF, Ribosomal protein S6 (COG0360): US01_C0001G0807 (AKM81730.1, 114 aa)
- RpsG, Ribosomal protein S7 (COG0049): US01_C0001G0202 (AKM81161.1, 158 aa)
- RpsH, Ribosomal protein S8 (COG0096): US01_C0001G0220 (AKM81179.1, 129 aa)
- RpsI, Ribosomal protein S9 (COG0103): US01_C0001G0234 (AKM81193.1, 171 aa)
- RpsJ, Ribosomal protein S10 (COG0051): US01_C0001G0205 (AKM81164.1, 106 aa)
- RpsK, Ribosomal protein S11 (COG0100): US01_C0001G0229 (AKM81188.1, 129 aa)
- RpsL, Ribosomal protein S12 (COG0048): US01_C0001G0201 (AKM81160.1, 136 aa)
- RpsM, Ribosomal protein S13 (COG0099): US01_C0001G0228 (AKM81187.1, 134 aa)
- RpsN, Ribosomal protein S14 (COG0199): US01_C0001G0219 (AKM81178.1, 76 aa)
- RpsO, Ribosomal protein S15P/S13E (COG0184): US01_C0001G0166 (AKM81126.1, 89 aa)
- RpsP, Ribosomal protein S16 (COG0228): US01_C0001G0750 (AKM81676.1, 142 aa)
- RpsQ, Ribosomal protein S17 (COG0186): US01_C0001G0215 (AKM81174.1, 79 aa)
- RpsR, Ribosomal protein S18 (COG0238): US01_C0001G0805 (AKM81728.1, 59 aa)
- RpsS, Ribosomal protein S19 (COG0185): US01_C0001G0210 (AKM81169.1, 94 aa)
- RpsT, Ribosomal protein S20 (COG0268): US01_C0001G0115 (AKM81076.1, 78 aa)
Not found in this genome: RpsU (COG0828)
